Organism: Lutimaribacter saemankumensis. Proteins placed by automatic annotation (unreviewed entries).

Sub-pathway: L-tryptophan from chorismate
Step 1 of 5: anthranilate synthase (EC 4.1.3.27). Genes: trpE (SAMN05421850_101471, A0A1G8HE22)
  chorismate + L-glutamine = anthranilate + pyruvate + L-glutamate + H(+) [RHEA:21732]
Step 2 of 5: anthranilate phosphoribosyltransferase (EC 2.4.2.18). Genes: trpD (SAMN05421850_101238, A0A1G8GVA3)
  N-(5-phospho-beta-D-ribosyl)anthranilate + diphosphate = 5-phospho-alpha-D-ribose 1-diphosphate + anthranilate [RHEA:11768]
Step 3 of 5: phosphoribosylanthranilate isomerase (EC 5.3.1.24). Genes: trpF (SAMN05421850_103131, A0A1G8L134)
  N-(5-phospho-beta-D-ribosyl)anthranilate = 1-(2-carboxyphenylamino)-1-deoxy-D-ribulose 5-phosphate [RHEA:21540]
Step 4 of 5: indole-3-glycerol-phosphate synthase (EC 4.1.1.48). Genes: trpC (SAMN05421850_101237, A0A1G8GV64)
  1-(2-carboxyphenylamino)-1-deoxy-D-ribulose 5-phosphate + H(+) = (1S,2R)-1-C-(indol-3-yl)glycerol 3-phosphate + CO2 + H2O [RHEA:23476]
Step 5 of 5: tryptophan synthase (EC 4.2.1.20). Genes: trpA (SAMN05421850_10264, A0A1G8J9J4), trpB (SAMN05421850_103130, A0A1G8L0T4)
  (1S,2R)-1-C-(indol-3-yl)glycerol 3-phosphate + L-serine = D-glyceraldehyde 3-phosphate + L-tryptophan + H2O [RHEA:10532]

Pathway: L-tryptophan biosynthesis (amino-acid biosynthesis) in Lutimaribacter saemankumensis.
